MapMan bin: Solute transport > carrier-mediated transport > OPT family > oligopeptide transporter (OPT)
Species: Lupinus albus
Database: MapMan bin assignment (PLAZA 5.0)
Identifier: 24.2.10.2
Parent bin: Solute transport > carrier-mediated transport > OPT family

Genes assigned to this bin (16):
Lalb_Chr10g0107471 Lalb_Chr18g0060341 Lalb_Chr14g0362661 Lalb_Chr02g0155671 Lalb_Chr11g0064811 Lalb_Chr02g0155711 Lalb_Chr16g0391341 Lalb_Chr11g0064801 Lalb_Chr04g0247801 Lalb_Chr02g0155641 Lalb_Chr13g0304351 Lalb_Chr02g0155721 Lalb_Chr12g0195971 Lalb_Chr02g0155651 Lalb_Chr02g0155681 Lalb_Chr25g0287411
